Organism: Pyrus bretschneideri
Source: PlantRegMap
Method: promoter scan with the factor's binding motif, no further support

Genes with the motif in their promoter (377):
Pbr037480.1, Pbr041313.1, Pbr004891.1, Pbr009169.1, Pbr014742.1, Pbr041476.1, Pbr004130.1, Pbr025051.1, Pbr025680.1, Pbr009481.1, Pbr017169.1, Pbr013756.1, Pbr030638.1, Pbr033760.1, Pbr009867.2, Pbr010204.1, Pbr028077.1, Pbr000875.1, Pbr032531.1, Pbr012223.1, Pbr028967.1, Pbr039672.1, Pbr025685.1, Pbr015025.1, Pbr019758.1,
Pbr015813.1, Pbr008280.1, Pbr015382.1, Pbr038871.1, Pbr036377.1, Pbr015499.1, Pbr037018.1, Pbr008256.1, Pbr007554.1, Pbr010061.1, Pbr014545.1, Pbr020306.1, Pbr040336.1, Pbr005770.1, Pbr028231.1, Pbr019825.1, Pbr017778.1, Pbr008275.1, Pbr017133.1, Pbr015556.1, Pbr012832.1, Pbr017330.1, Pbr006223.1, Pbr032999.1, Pbr010792.1,
Pbr029946.1, Pbr038346.1, Pbr010667.1, Pbr009370.1, Pbr001430.1, Pbr006169.1, Pbr021983.1, Pbr024917.1, Pbr030240.1, Pbr003337.1, Pbr034745.1, Pbr017573.1, Pbr041479.1, Pbr033401.1, Pbr037599.1, Pbr018611.1, Pbr039852.1, Pbr024729.1, Pbr009627.1, Pbr016416.2, Pbr015192.1, Pbr004734.1, Pbr024482.1, Pbr005306.1, Pbr020661.2,
Pbr025141.1, Pbr021889.1, Pbr018853.1, Pbr029980.1, Pbr017634.1, Pbr006283.1, Pbr015298.1, Pbr000123.1, Pbr005484.1, Pbr014378.1, Pbr014877.1, Pbr017533.1, Pbr003245.1, Pbr002375.1, Pbr026719.1, Pbr008910.2, Pbr041739.1, Pbr005497.1, Pbr042674.1, Pbr009190.1, Pbr017241.1, Pbr000625.1, Pbr036272.1, Pbr041663.1, Pbr004893.1,
Pbr017393.1, Pbr007063.1, Pbr038488.1, Pbr015045.1, Pbr020215.1, Pbr037117.1, Pbr041437.1, Pbr022624.2, Pbr026602.1, Pbr015576.1, Pbr013614.1, Pbr040457.1, Pbr021307.1, Pbr019687.1, Pbr011468.1, Pbr022253.1, Pbr031750.1, Pbr042783.1, Pbr024506.1, Pbr034006.1, Pbr008431.1, Pbr003514.2, Pbr028514.1, Pbr023004.1, Pbr036084.1,
Pbr017824.1, Pbr022202.1, Pbr027872.1, Pbr014483.1, Pbr000919.1, Pbr020045.1, Pbr019305.1, Pbr035013.1, Pbr014976.1, Pbr003758.1, Pbr030595.1, Pbr042735.1, Pbr012023.1, Pbr034016.1, Pbr005669.1, Pbr013403.1, Pbr009574.1, Pbr024458.1, Pbr024135.1, Pbr019091.1, Pbr002240.1, Pbr014146.1, Pbr027121.1, Pbr002667.1, Pbr035153.1,
Pbr018552.1, Pbr008710.1, Pbr039420.1, Pbr042476.2, Pbr027218.1, Pbr008243.1, Pbr026745.1, Pbr025737.1, Pbr030481.1, Pbr004138.1, Pbr042902.1, Pbr040540.1, Pbr023806.2, Pbr026982.1, Pbr024149.1, Pbr021707.1, Pbr040757.1, Pbr035477.1, Pbr031980.1, Pbr027555.2, Pbr011585.2, Pbr033123.2, Pbr030373.1, Pbr020229.1, Pbr008000.1,
Pbr022686.1, Pbr028735.1, Pbr015487.1, Pbr041397.1, Pbr014801.1, Pbr034826.1, Pbr016620.1, Pbr018679.1, Pbr018465.1, Pbr020034.1, Pbr003194.1, Pbr030962.1, Pbr024784.1, Pbr022500.1, Pbr042817.1, Pbr013258.1, Pbr042717.1, Pbr039098.1, Pbr039010.1, Pbr019565.1, Pbr004462.1, Pbr000303.1, Pbr017586.1, Pbr000931.1, Pbr014411.1,
Pbr033753.1, Pbr019667.1, Pbr036578.1, Pbr014578.1, Pbr031686.1, Pbr014941.1, Pbr000868.1, Pbr019493.1, Pbr015829.1, Pbr024590.1, Pbr024321.1, Pbr018169.1, Pbr013466.3, Pbr011589.1, Pbr014850.1, Pbr032939.1, Pbr034733.1, Pbr013366.1, Pbr000042.1, Pbr037886.1, Pbr022213.1, Pbr001234.1, Pbr011347.1, Pbr008713.1, Pbr020007.1,
Pbr041728.1, Pbr021051.1, Pbr011838.1, Pbr000598.1, Pbr018680.2, Pbr030424.1, Pbr017357.1, Pbr022708.1, Pbr005539.1, Pbr041049.1, Pbr014500.1, Pbr025179.1, Pbr018411.1, Pbr013766.1, Pbr018190.1, Pbr042231.1, Pbr001032.1, Pbr013484.1, Pbr014611.1, Pbr020293.1, Pbr011563.1, Pbr025295.1, Pbr033329.1, Pbr016450.1, Pbr013585.1,
Pbr003197.1, Pbr018054.1, Pbr000402.1, Pbr013949.1, Pbr003451.1, Pbr032615.1, Pbr008627.1, Pbr015098.1, Pbr014250.1, Pbr026915.1, Pbr017220.1, Pbr040149.1, Pbr027738.1, Pbr012526.1, Pbr009466.1, Pbr003581.1, Pbr007342.1, Pbr029898.1, Pbr019573.3, Pbr033132.1, Pbr031882.2, Pbr038558.1, Pbr008185.1, Pbr026898.1, Pbr003611.1,
Pbr037607.1, Pbr005046.1, Pbr011455.1, Pbr016491.1, Pbr009268.1, Pbr027347.1, Pbr000643.1, Pbr016310.4, Pbr012460.1, Pbr013680.1, Pbr001068.1, Pbr008534.1, Pbr042887.1, Pbr040012.1, Pbr010227.1, Pbr032008.1, Pbr033757.1, Pbr038055.1, Pbr022473.1, Pbr006782.1, Pbr025748.1, Pbr020304.1, Pbr025930.1, Pbr033623.1, Pbr029402.1,
Pbr023138.1, Pbr011971.1, Pbr035837.1, Pbr012603.1, Pbr012247.1, Pbr018938.1, Pbr008522.1, Pbr011012.1, Pbr012640.1, Pbr021899.1, Pbr027476.1, Pbr012507.1, Pbr005574.1, Pbr002282.1, Pbr013662.1, Pbr036113.1, Pbr024063.1, Pbr039766.1, Pbr027391.1, Pbr018816.1, Pbr037898.1, Pbr028315.1, Pbr011943.1, Pbr018243.2, Pbr034314.1,
Pbr016999.1, Pbr023452.1, Pbr000593.1, Pbr016113.1, Pbr021025.1, Pbr009576.1, Pbr002885.1, Pbr016908.1, Pbr019082.1, Pbr023368.1, Pbr008900.1, Pbr002818.1, Pbr001420.1, Pbr024114.1, Pbr037313.1, Pbr028781.1, Pbr030206.1, Pbr028474.1, Pbr010628.1, Pbr020847.1, Pbr003046.1, Pbr007330.1, Pbr028974.2, Pbr041946.1, Pbr007878.1,
Pbr028230.1, Pbr035012.1, Pbr001574.1, Pbr014224.1, Pbr009419.1, Pbr016430.1, Pbr003671.1, Pbr021922.1, Pbr029246.1, Pbr039271.1, Pbr019542.1, Pbr008672.1, Pbr015921.1, Pbr020032.1, Pbr038451.1, Pbr042022.1, Pbr036144.1, Pbr026527.1, Pbr030735.1, Pbr012265.1, Pbr007777.1, Pbr036052.1, Pbr016304.1, Pbr024318.1, Pbr010516.1,
Pbr015068.1, Pbr021973.1

Regulon: Pbr037065.1 targets
